Carbon fixation in photosynthetic organisms in Aliivibrio sp.
Subsystem of Aliivibrio_sp__A2_bc49__testmultiplegenomes_RAST_fbamodel_SEED_model (TheMEMOLab/SalmonMicrobialGenomeAtlas_SMGA), a genome-scale metabolic model of Aliivibrio sp.. It holds 3 reactions and 4 genes.
The model file names no subsystems; reactions are grouped by the subsystem or pathway that their identifiers have in BiGG, VMH, KEGG or MetaCyc, so a group may be only a fragment of its pathway.

- Sedoheptulose 1,7-bisphosphate <-> Glycerone-phosphate + D-Erythrose4-phosphate in the cytosol_0. Sedoheptulose 1,7-bisphosphate D-glyceraldehyde-3-phosphate-lyase (EC 4.1.2.-, 4.1.2.13), encoded by Aliivibrio_sp._A2_bc49__testmultiplegenomes.RAST.CDS.1975.
- D-fructose-6-phosphate + Glyceraldehyde3-phosphate <-> D-Xylulose5-phosphate + D-Erythrose4-phosphate in the cytosol_0. D Fructose 6 phosphate D glyceraldehyde 3 phosphate glycolaldehyde transferase (EC 2.2.1.1), encoded by Aliivibrio_sp._A2_bc49__testmultiplegenomes.RAST.CDS.1978 or Aliivibrio_sp._A2_bc49__testmultiplegenomes.RAST.CDS.3278.
- ATP + D-Ribulose5-phosphate -> ADP + H+ + D-Ribulose 1,5-bisphosphate in the cytosol_0. ATP:D-ribulose-5-phosphate 1-phosphotransferase (EC 2.7.1.19), encoded by Aliivibrio_sp._A2_bc49__testmultiplegenomes.RAST.CDS.2209.